A KEGG organism pathway
Organism: Enterococcus faecium Aus0085 (Prokaryotes > Bacteria > Bacilli > Enterococcus)
Projected from a reference pathway through KEGG orthologs, so not all of it need apply to this organism.

Reactions
  Adenylyl-[sulfur-carrier protein] => Thiocarboxy-[sulfur-carrier protein]. [Enzyme]-S-sulfanylcysteine + Adenylyl-[sulfur-carrier protein] + Reduced acceptor <=> AMP + Thiocarboxy-[sulfur-carrier protein] + [Enzyme]-cysteine + Acceptor (R07461, EC 2.8.1.4). Catalysed by tRNA uracil 4-sulfurtransferase: thiI (EFAU085_02259).
  4-Amino-2-methyl-5-(phosphooxymethyl)pyrimidine => 4-Amino-5-hydroxymethyl-2-methylpyrimidine diphosphate. ATP + 4-Amino-2-methyl-5-(phosphooxymethyl)pyrimidine <=> ADP + 4-Amino-5-hydroxymethyl-2-methylpyrimidine diphosphate (R04509, EC 2.7.4.7). Catalysed by hydroxymethylpyrimidine/phosphomethylpyrimidine kinase: EFAU085_01093.
  Thiamin monophosphate => Thiamine. Thiamin monophosphate + H2O <=> Thiamine + Orthophosphate (R02135, EC 3.1.3.100). Catalysed by ribosome biogenesis GTPase / thiamine phosphate phosphatase: rsgA (EFAU085_02702).
  Thiamine => Thiamin diphosphate. ATP + Thiamine <=> AMP + Thiamin diphosphate (R00619, EC 2.7.6.2). Catalysed by thiamine pyrophosphokinase: EFAU085_02700.
  4-Amino-5-hydroxymethyl-2-methylpyrimidine => 4-Amino-2-methyl-5-(phosphooxymethyl)pyrimidine. ATP + 4-Amino-5-hydroxymethyl-2-methylpyrimidine <=> ADP + 4-Amino-2-methyl-5-(phosphooxymethyl)pyrimidine (R03471, EC 2.7.1.49). Catalysed by hydroxymethylpyrimidine/phosphomethylpyrimidine kinase: EFAU085_01093.
  Thiamin diphosphate => Thiamin monophosphate. Thiamin diphosphate + H2O <=> Thiamin monophosphate + Orthophosphate (R00615, EC 3.6.1.-). Catalysed by ribosome biogenesis GTPase / thiamine phosphate phosphatase: rsgA.
  Thiamin diphosphate => Thiamin triphosphate. Thiamin diphosphate + ADP <=> Thiamin triphosphate + AMP (R11319, EC 2.7.4.3). Catalysed by adenylate kinase: adk (EFAU085_00079).
  D-Glyceraldehyde 3-phosphate + Pyruvate => 1-Deoxy-D-xylulose 5-phosphate. Pyruvate + D-Glyceraldehyde 3-phosphate <=> 1-Deoxy-D-xylulose 5-phosphate + CO2 (R05636, EC 2.2.1.7). Catalysed by 1-deoxy-D-xylulose-5-phosphate synthase: EFAU085_01487.
  [Enzyme]-cysteine + L-Cysteine => [Enzyme]-S-sulfanylcysteine. [Enzyme]-cysteine + L-Cysteine <=> [Enzyme]-S-sulfanylcysteine + L-Alanine (R07460, EC 2.8.1.7). Catalysed by cysteine desulfurase: EFAU085_00476, EFAU085_02260.

Compounds on the reference map, across all species
NAD+; Pyridoxal phosphate; Pyruvate; Glycine; Thiamin diphosphate; L-Tyrosine; L-Cysteine; D-Glyceraldehyde 3-phosphate; Thiamine; Thiamin monophosphate; 4-Amino-5-hydroxymethyl-2-methylpyrimidine; Thiamine acetic acid; Thiamin triphosphate; Aminoimidazole ribotide; 5-(2-Hydroxyethyl)-4-methylthiazole; 4-Methyl-5-(2-phosphooxyethyl)thiazole; 4-Amino-2-methyl-5-(phosphooxymethyl)pyrimidine; 4-Amino-5-hydroxymethyl-2-methylpyrimidine diphosphate; Thiamine aldehyde; 1-Deoxy-D-xylulose 5-phosphate; Iminoglycine; Sulfur-carrier protein; [Enzyme]-cysteine; [Enzyme]-S-sulfanylcysteine; Adenylyl-[sulfur-carrier protein]; Thiocarboxy-[sulfur-carrier protein]; N-Formyl-4-amino-5-aminomethyl-2-methylpyrimidine; 2-[(2R,5Z)-2-Carboxy-4-methylthiazol-5(2H)-ylidene]ethyl phosphate; 2-(2-Carboxy-4-methylthiazol-5-yl)ethyl phosphate; 4-Amino-5-aminomethyl-2-methylpyrimidine; ADP-5-ethyl-4-methylthiazole-2-carboxylate

Name of this pathway: Thiamine metabolism - Enterococcus faecium Aus0085
KEGG pathway efau00730
Class: Metabolism > Metabolism of cofactors and vitamins

Related pathways
  Glycolysis / Gluconeogenesis; Purine metabolism; Glycine, serine and threonine metabolism; Cysteine and methionine metabolism; Phenylalanine, tyrosine and tryptophan biosynthesis; Vitamin B6 metabolism
